Organism: Pseudolabrys sp. FHR47, genome GCF_005153485.1 (Alphaproteobacteria); 1 of 2 orthologous groups of one pathway present.

- AceB, Malate synthase (COG2225; EC 2.3.3.9): E8Q40_RS19905 (WP_137046165.1, 725 aa)
  glyoxylate + acetyl-CoA + H2O = (S)-malate + CoA + H(+)
Not found in this genome: AceA (COG2224)

Pathway or system: TCA cycle, glyoxylate bypass.
